Organism: Nyctibius bracteatus. Proteins placed by automatic annotation (unreviewed entries).

Member: protein xylosyltransferase (EC 2.4.2.26). Genes: Xylt1 (NYCBRA_R10460, A0A7K8SGD4), Xylt2 (NYCBRA_R03068, A0A7K8SJD7)
  L-seryl-[protein] + UDP-alpha-D-xylose = 3-O-(beta-D-xylosyl)-L-seryl-[protein] + UDP + H(+) [RHEA:50192]

Pathway: chondroitin sulfate biosynthesis (glycan metabolism) in Nyctibius bracteatus.
